Cell division > cytokinesis > cell-plate formation > SNARE cell-plate vesicle fusion complex > Qb-SNARE component NPSN11
Spirodela polyrhiza, MapMan bin assignment (MapMan store resource 545)

Identifier: 13.4.2.3.2
Parent bin: Cell division > cytokinesis > cell-plate formation > SNARE cell-plate vesicle fusion complex

Genes assigned to this bin (1):
- spipo11g0015200
